XMP biosynthesis via de novo pathway in Marinimicrobium koreense

Class: Purine metabolism. Proteins placed by automatic annotation (unreviewed entries).

Sub-pathway: XMP from IMP
Step 1 of 1: IMP dehydrogenase (EC 1.1.1.205). Genes: guaB (EDC38_0434, A0A3N1NUH2)
  IMP + NAD(+) + H2O = XMP + NADH + H(+) [RHEA:11708]
